A KEGG organism pathway
Organism: Actinoallomurus sp. NBC_01490 (Prokaryotes > Bacteria > Actinomycetota > Actinoallomurus)
Projected from a reference pathway through KEGG orthologs, so not all of it need apply to this organism.

## Reaction sequence 1
Step 1: 5-Phospho-alpha-D-ribose 1-diphosphate + L-Glutamine => 5-Phosphoribosylamine. 5-Phosphoribosylamine + Diphosphate + L-Glutamate <=> L-Glutamine + 5-Phospho-alpha-D-ribose 1-diphosphate + H2O (R01072, EC 2.4.2.14). Catalysed by amidophosphoribosyltransferase: purF (OG417_04495).
Step 2: 5-Phosphoribosylamine => 5'-Phosphoribosylglycinamide. ATP + 5-Phosphoribosylamine + Glycine <=> ADP + Orthophosphate + 5'-Phosphoribosylglycinamide (R04144, EC 6.3.4.13). Catalysed by phosphoribosylamine---glycine ligase: purD (OG417_03675).
Step 3: 5'-Phosphoribosylglycinamide => 5'-Phosphoribosyl-N-formylglycinamide. 10-Formyltetrahydrofolate + 5'-Phosphoribosylglycinamide <=> Tetrahydrofolate + 5'-Phosphoribosyl-N-formylglycinamide (R04325, EC 2.1.2.2). Catalysed by phosphoribosylglycinamide formyltransferase 1: purN (OG417_06225).
Step 4: 5'-Phosphoribosyl-N-formylglycinamide => 2-(Formamido)-N1-(5'-phosphoribosyl)acetamidine. ATP + 5'-Phosphoribosyl-N-formylglycinamide + L-Glutamine + H2O <=> ADP + Orthophosphate + 2-(Formamido)-N1-(5'-phosphoribosyl)acetamidine + L-Glutamate (R04463, EC 6.3.5.3). Catalysed by phosphoribosylformylglycinamidine synthase subunit PurS: purS (OG417_04300); phosphoribosylformylglycinamidine synthase subunit PurQ / glutaminase: purQ (OG417_04290); phosphoribosylformylglycinamidine synthase subunit PurL: purL (OG417_04285).
Step 5: 2-(Formamido)-N1-(5'-phosphoribosyl)acetamidine => Aminoimidazole ribotide. ATP + 2-(Formamido)-N1-(5'-phosphoribosyl)acetamidine <=> ADP + Orthophosphate + Aminoimidazole ribotide (R04208, EC 6.3.3.1). Catalysed by phosphoribosylformylglycinamidine cyclo-ligase: purM (OG417_04500).
Step 6: Aminoimidazole ribotide => 5-Carboxyamino-1-(5-phospho-D-ribosyl)imidazole. ATP + Aminoimidazole ribotide + HCO3- <=> ADP + Orthophosphate + 5-Carboxyamino-1-(5-phospho-D-ribosyl)imidazole (R07404, EC 6.3.4.18). Catalysed by 5-(carboxyamino)imidazole ribonucleotide synthase: OG417_06815.
Step 7: 5-Carboxyamino-1-(5-phospho-D-ribosyl)imidazole <=> 1-(5-Phospho-D-ribosyl)-5-amino-4-imidazolecarboxylate (R07405, EC 5.4.99.18). Catalysed by 5-(carboxyamino)imidazole ribonucleotide mutase: purE (OG417_06810).
Step 8: 1-(5-Phospho-D-ribosyl)-5-amino-4-imidazolecarboxylate <=> 1-(5'-Phosphoribosyl)-5-amino-4-(N-succinocarboxamide)-imidazole. ATP + 1-(5-Phospho-D-ribosyl)-5-amino-4-imidazolecarboxylate + L-Aspartate <=> ADP + Orthophosphate + 1-(5'-Phosphoribosyl)-5-amino-4-(N-succinocarboxamide)-imidazole (R04591, EC 6.3.2.6). Catalysed by phosphoribosylaminoimidazole-succinocarboxamide synthase: OG417_46135.
Step 9: 1-(5'-Phosphoribosyl)-5-amino-4-(N-succinocarboxamide)-imidazole <=> 1-(5'-Phosphoribosyl)-5-amino-4-imidazolecarboxamide. 1-(5'-Phosphoribosyl)-5-amino-4-(N-succinocarboxamide)-imidazole <=> Fumarate + 1-(5'-Phosphoribosyl)-5-amino-4-imidazolecarboxamide (R04559, EC 4.3.2.2). Catalysed by adenylosuccinate lyase: purB (OG417_03665).
Step 10: 1-(5'-Phosphoribosyl)-5-amino-4-imidazolecarboxamide => 1-(5'-Phosphoribosyl)-5-formamido-4-imidazolecarboxamide. 10-Formyltetrahydrofolate + 1-(5'-Phosphoribosyl)-5-amino-4-imidazolecarboxamide <=> Tetrahydrofolate + 1-(5'-Phosphoribosyl)-5-formamido-4-imidazolecarboxamide (R04560, EC 2.1.2.3). Catalysed by phosphoribosylaminoimidazolecarboxamide formyltransferase / IMP cyclohydrolase: purH (OG417_06230), OG417_34970.
Step 11: 1-(5'-Phosphoribosyl)-5-formamido-4-imidazolecarboxamide <=> IMP. IMP + H2O <=> 1-(5'-Phosphoribosyl)-5-formamido-4-imidazolecarboxamide (R01127, EC 3.5.4.10). Catalysed by phosphoribosylaminoimidazolecarboxamide formyltransferase / IMP cyclohydrolase: purH, OG417_34970.

## Reaction sequence 2
Step 1: Xanthine => Urate. Xanthine + NAD+ + H2O <=> Urate + NADH + H+ (R02103, EC 1.17.1.4). Catalysed by xanthine dehydrogenase molybdenum-binding subunit: OG417_52305; xanthine dehydrogenase YagR molybdenum-binding subunit: OG417_16535, OG417_30580, OG417_53160; xanthine dehydrogenase YagS FAD-binding subunit: OG417_16530, OG417_30575, OG417_53155; xanthine dehydrogenase YagT iron-sulfur-binding subunit: OG417_16525, OG417_30570, OG417_53150.
Step 2: Urate => 5-Hydroxyisourate. Urate + Oxygen + H2O <=> 5-Hydroxyisourate + Hydrogen peroxide (R02106, EC 1.7.3.3). Catalysed by urate oxidase: pucL (OG417_23090).
Step 3: 5-Hydroxyisourate => 5-Hydroxy-2-oxo-4-ureido-2,5-dihydro-1H-imidazole-5-carboxylate. 5-Hydroxyisourate + H2O <=> 5-Hydroxy-2-oxo-4-ureido-2,5-dihydro-1H-imidazole-5-carboxylate (R06601, EC 3.5.2.17). Catalysed by 5-hydroxyisourate hydrolase: uraH (OG417_23085).
Step 4: 5-Hydroxy-2-oxo-4-ureido-2,5-dihydro-1H-imidazole-5-carboxylate => (S)-Allantoin. 5-Hydroxy-2-oxo-4-ureido-2,5-dihydro-1H-imidazole-5-carboxylate <=> (S)-Allantoin + CO2 (R06604, EC 4.1.1.97). Catalysed by 2-oxo-4-hydroxy-4-carboxy-5-ureidoimidazoline decarboxylase: uraD (OG417_23080).
Step 5: (S)-Allantoin <=> Allantoate. (S)-Allantoin + H2O <=> Allantoate (R02425, EC 3.5.2.5). Catalysed by allantoinase: allB (OG417_23115), OG417_35220; allantoinase: puuE (OG417_01590).
Step 6: Allantoate <=> Urea. Allantoate + H2O <=> (S)-Ureidoglycolate + Urea (R02422, EC 3.5.3.4). Catalysed by allantoicase: alc (OG417_23120).

## Reaction sequence 3 (genes listed for only part of it)
Step 1: AMP => IMP. Reaction R00181. No gene is listed for this step.
Step 2: IMP => Inosine. IMP + H2O <=> Inosine + Orthophosphate (R01126, EC 3.1.3.5). Catalysed by 5'-nucleotidase: OG417_12620; 5'-nucleotidase: OG417_26595.
Step 3: From the substrate of step 1: AMP => Adenosine. AMP + H2O <=> Adenosine + Orthophosphate (R00183, EC 3.1.3.5). Catalysed by 5'-nucleotidase: OG417_12620; 5'-nucleotidase: OG417_26595.
Step 4: Adenosine => Inosine. Adenosine + H2O <=> Inosine + Ammonia (R01560, EC 3.5.4.4). Catalysed by adenosine deaminase: add (OG417_03135), OG417_05300, OG417_06400; purine-nucleoside/S-methyl-5'-thioadenosine phosphorylase / adenosine deaminase: pgeF (OG417_11170).
Step 5: Inosine <=> Hypoxanthine. Inosine + Orthophosphate <=> Hypoxanthine + alpha-D-Ribose 1-phosphate (R01863, EC 2.4.2.1). Catalysed by purine-nucleoside phosphorylase: OG417_06435; purine-nucleoside/S-methyl-5'-thioadenosine phosphorylase / adenosine deaminase: pgeF.
Step 6: Hypoxanthine => Xanthine. Hypoxanthine + NAD+ + H2O <=> Xanthine + NADH + H+ (R01768, EC 1.17.1.4). Catalysed by xanthine dehydrogenase molybdenum-binding subunit: OG417_52305; xanthine dehydrogenase YagR molybdenum-binding subunit: OG417_16535, OG417_30580, OG417_53160; xanthine dehydrogenase YagS FAD-binding subunit: OG417_16530, OG417_30575, OG417_53155; xanthine dehydrogenase YagT iron-sulfur-binding subunit: OG417_16525, OG417_30570, OG417_53150.
Step 7: Xanthine => Urate. Reaction R02103 (OG417_52305, OG417_16535, OG417_30580, OG417_53160, OG417_16530, OG417_30575, OG417_53155, OG417_16525, OG417_30570, OG417_53150), as in step 1 of reaction sequence 2.

## Reaction sequence 4
Step 1: IMP => Xanthosine 5'-phosphate. IMP + NAD+ + H2O <=> Xanthosine 5'-phosphate + NADH + H+ (R01130, EC 1.1.1.205). Catalysed by IMP dehydrogenase: guaB (OG417_05845), OG417_05850.
Step 2: Xanthosine 5'-phosphate => GMP. ATP + Xanthosine 5'-phosphate + Ammonia <=> AMP + Diphosphate + GMP (R01230, EC 6.3.5.2). Catalysed by GMP synthase (glutamine-hydrolysing): guaA (OG417_05925). Alternatively: ATP + Xanthosine 5'-phosphate + L-Glutamine + H2O <=> AMP + Diphosphate + GMP + L-Glutamate (R01231, EC 6.3.5.2). Catalysed by GMP synthase (glutamine-hydrolysing): guaA.
Step 3: GMP <=> GDP. ATP + GMP <=> ADP + GDP (R00332, EC 2.7.4.8). Catalysed by guanylate kinase: gmk (OG417_19850).
Step 4: GDP <=> GTP. ATP + GDP <=> ADP + GTP (R00330, EC 2.7.4.6). Catalysed by nucleoside-diphosphate kinase: ndk (OG417_41945).

## Reaction sequence 5
Step 1: IMP => N6-(1,2-Dicarboxyethyl)-AMP. GTP + IMP + L-Aspartate <=> GDP + Orthophosphate + N6-(1,2-Dicarboxyethyl)-AMP (R01135, EC 6.3.4.4). Catalysed by adenylosuccinate synthase: OG417_03700, OG417_18945.
Step 2: N6-(1,2-Dicarboxyethyl)-AMP => AMP. N6-(1,2-Dicarboxyethyl)-AMP <=> Fumarate + AMP (R01083, EC 4.3.2.2). Catalysed by adenylosuccinate lyase: purB.
Step 3: AMP <=> ADP. ATP + AMP <=> 2 ADP (R00127, EC 2.7.4.3). Catalysed by adenylate kinase: OG417_05580, OG417_24780.
Step 4: ADP <=> ATP. ATP + NDP <=> ADP + Nucleoside triphosphate (R00331, EC 2.7.4.6). Catalysed by nucleoside-diphosphate kinase: ndk.

## Reaction sequence 6
Step 1: ADP => dADP. dADP + Thioredoxin disulfide + H2O <=> Thioredoxin + ADP (R02017, EC 1.17.4.1). Catalysed by ribonucleoside-diphosphate reductase alpha chain: OG417_25485, OG417_41230, OG417_51950; ribonucleoside-diphosphate reductase beta chain: OG417_51945.
Step 2: dADP <=> dATP. ATP + dADP <=> ADP + dATP (R01137, EC 2.7.4.6). Catalysed by nucleoside-diphosphate kinase: ndk.
Step 3: New starting compound: GDP => dGDP. dGDP + Thioredoxin disulfide + H2O <=> GDP + Thioredoxin (R02019, EC 1.17.4.1). Catalysed by ribonucleoside-diphosphate reductase alpha chain: OG417_25485, OG417_41230, OG417_51950; ribonucleoside-diphosphate reductase beta chain: OG417_51945.
Step 4: dGDP <=> dGTP. ATP + dGDP <=> ADP + dGTP (R01857, EC 2.7.4.6). Catalysed by nucleoside-diphosphate kinase: ndk.
Step 5: New starting compound: CDP => dCDP. dCDP + Thioredoxin disulfide + H2O <=> Thioredoxin + CDP (R02024, EC 1.17.4.1). Catalysed by ribonucleoside-diphosphate reductase alpha chain: OG417_25485, OG417_41230, OG417_51950; ribonucleoside-diphosphate reductase beta chain: OG417_51945.
Step 6: dCDP => dCTP. ATP + dCDP <=> ADP + dCTP (R02326, EC 2.7.4.6). Catalysed by nucleoside-diphosphate kinase: ndk.
Step 7: New starting compound: UDP => dUDP. dUDP + Thioredoxin disulfide + H2O <=> Thioredoxin + UDP (R02018, EC 1.17.4.1). Catalysed by ribonucleoside-diphosphate reductase alpha chain: OG417_25485, OG417_41230, OG417_51950; ribonucleoside-diphosphate reductase beta chain: OG417_51945.
Step 8: dUDP => dUTP. ATP + dUDP <=> ADP + dUTP (R02331, EC 2.7.4.6). Catalysed by nucleoside-diphosphate kinase: ndk.

## Reaction sequence 7 (genes listed for only part of it)
Step 1: GMP => Guanosine. GMP + H2O <=> Guanosine + Orthophosphate (R01227, EC 3.1.3.5). Catalysed by 5'-nucleotidase: OG417_12620; 5'-nucleotidase: OG417_26595.
Step 2: Guanosine <=> Guanine. Guanosine + Orthophosphate <=> Guanine + alpha-D-Ribose 1-phosphate (R02147, EC 2.4.2.1). Catalysed by purine-nucleoside phosphorylase: OG417_06435; purine-nucleoside/S-methyl-5'-thioadenosine phosphorylase / adenosine deaminase: pgeF.
Step 3: Guanine => Xanthine. Reaction R01676. No gene is listed for this step.
Step 4: Xanthine => Urate. Reaction R02103 (OG417_52305, OG417_16535, OG417_30580, OG417_53160, OG417_16530, OG417_30575, OG417_53155, OG417_16525, OG417_30570, OG417_53150), as in step 1 of reaction sequence 2.

## Further reactions
- D-Ribose 5-phosphate => 5-Phospho-alpha-D-ribose 1-diphosphate. ATP + D-Ribose 5-phosphate <=> AMP + 5-Phospho-alpha-D-ribose 1-diphosphate (R01049, EC 2.7.6.1). Catalysed by ribose-phosphate pyrophosphokinase: OG417_04765, OG417_25450, OG417_44015.
- 1-(5'-Phosphoribosyl)-5-amino-4-imidazolecarboxamide <=> 5-Amino-4-imidazolecarboxyamide. 1-(5'-Phosphoribosyl)-5-amino-4-imidazolecarboxamide + Diphosphate <=> 5-Amino-4-imidazolecarboxyamide + 5-Phospho-alpha-D-ribose 1-diphosphate (R04378, EC 2.4.2.7). Catalysed by adenine phosphoribosyltransferase: OG417_15860, OG417_26925.
- Hypoxanthine => IMP. IMP + Diphosphate <=> Hypoxanthine + 5-Phospho-alpha-D-ribose 1-diphosphate (R01132, EC 2.4.2.8). Catalysed by hypoxanthine phosphoribosyltransferase: hpt (OG417_50055).
- Adenine <=> Deoxyadenosine. Deoxyadenosine + Orthophosphate <=> Adenine + 2-Deoxy-D-ribose 1-phosphate (R02557, EC 2.4.2.1). Catalysed by purine-nucleoside phosphorylase: OG417_06435.
- dAMP <=> dADP. ATP + dAMP <=> ADP + dADP (R01547, EC 2.7.4.3). Catalysed by adenylate kinase: OG417_05580, OG417_24780.
- dAMP <=> Deoxyadenosine. dAMP + H2O <=> Deoxyadenosine + Orthophosphate (R02088, EC 3.1.3.5). Catalysed by 5'-nucleotidase: OG417_12620; 5'-nucleotidase: OG417_26595.
- Deoxyadenosine => Deoxyinosine. Deoxyadenosine + H2O <=> Deoxyinosine + Ammonia (R02556, EC 3.5.4.4). Catalysed by adenosine deaminase: add, OG417_05300, OG417_06400.
- Deoxyinosine <=> Hypoxanthine. Deoxyinosine + Orthophosphate <=> Hypoxanthine + 2-Deoxy-D-ribose 1-phosphate (R02748, EC 2.4.2.1). Catalysed by purine-nucleoside phosphorylase: OG417_06435.
- AMP <=> Adenine. AMP + Diphosphate <=> Adenine + 5-Phospho-alpha-D-ribose 1-diphosphate (R00190, EC 2.4.2.7). Catalysed by adenine phosphoribosyltransferase: OG417_15860, OG417_26925.
- Adenosine <=> AMP. ATP + Adenosine <=> ADP + AMP (R00185, EC 2.7.1.20). Catalysed by adenosine kinase: OG417_15805, OG417_19455.
- Adenosine <=> Adenine. Adenosine + Orthophosphate <=> Adenine + alpha-D-Ribose 1-phosphate (R01561, EC 2.4.2.1). Catalysed by purine-nucleoside phosphorylase: OG417_06435; purine-nucleoside/S-methyl-5'-thioadenosine phosphorylase / adenosine deaminase: pgeF.
- Xanthine => Xanthosine 5'-phosphate. Xanthosine 5'-phosphate + Diphosphate <=> Xanthine + 5-Phospho-alpha-D-ribose 1-diphosphate (R02142, EC 2.4.2.8). Catalysed by hypoxanthine phosphoribosyltransferase: hpt.
- Xanthosine 5'-phosphate => Xanthosine. Xanthosine 5'-phosphate + H2O <=> Xanthosine + Orthophosphate (R02719, EC 3.1.3.5). Catalysed by 5'-nucleotidase: OG417_12620; 5'-nucleotidase: OG417_26595.
- Xanthosine <=> Xanthine. Xanthosine + Orthophosphate <=> Xanthine + alpha-D-Ribose 1-phosphate (R02297, EC 2.4.2.1). Catalysed by purine-nucleoside phosphorylase: OG417_06435.
- Urea => HCO3- + Ammonia. Urea + 2 H2O <=> HCO3- + 2 Ammonia (R13420, EC 3.5.1.5). Catalysed by urease subunit alpha: OG417_18770, OG417_22970, OG417_29795; urease subunit beta: OG417_29800; urease subunit gamma: OG417_18775, OG417_29805; urease subunit gamma/beta: OG417_22975.
- Carbamoyl phosphate => HCO3- + Ammonia. ATP + Ammonia + HCO3- <=> ADP + Carbamoyl phosphate + H2O (R00150, EC 2.7.2.2). Catalysed by carbamate kinase: OG417_20285.
- ADP => P1,P4-Bis(5'-adenosyl)tetraphosphate. ADP + ATP <=> Orthophosphate + P1,P4-Bis(5'-adenosyl)tetraphosphate (R00126, EC 2.7.7.53). Catalysed by ATP adenylyltransferase: OG417_26810.
- ATP => 3',5'-Cyclic AMP. ATP <=> 3',5'-Cyclic AMP + Diphosphate (R00089, EC 4.6.1.1). Catalysed by adenylate cyclase: OG417_06670.
- 3',5'-Cyclic AMP => AMP. 3',5'-Cyclic AMP + H2O <=> AMP (R00191, EC 3.1.4.53). Catalysed by 3',5'-cyclic-AMP phosphodiesterase: OG417_05595.
- GMP => IMP. IMP + Ammonia + NADP+ <=> GMP + NADPH + H+ (R01134, EC 1.7.1.7). Catalysed by GMP reductase: OG417_23215.
- Guanine => GMP. GMP + Diphosphate <=> Guanine + 5-Phospho-alpha-D-ribose 1-diphosphate (R01229, EC 2.4.2.8). Catalysed by hypoxanthine phosphoribosyltransferase: hpt.
- dGTP => dGMP. dGTP + H2O <=> dGMP + Diphosphate (R01855, EC 3.6.1.-). Catalysed by XTP/dITP diphosphohydrolase: rdgB (OG417_10170).
- dGMP <=> Deoxyguanosine. dGMP + H2O <=> Deoxyguanosine + Orthophosphate (R01968, EC 3.1.3.5). Catalysed by 5'-nucleotidase: OG417_12620; 5'-nucleotidase: OG417_26595.
- dGMP <=> dGDP. ATP + dGMP <=> ADP + dGDP (R02090, EC 2.7.4.8). Catalysed by guanylate kinase: gmk.
- N6-Succino-2-amino-2'-deoxyadenylate => dZMP. N6-Succino-2-amino-2'-deoxyadenylate <=> dZMP + Fumarate (R12851, EC 4.3.2.2). Catalysed by adenylosuccinate lyase: purB.
- dZMP => dZDP. dZMP + ATP <=> dZDP + ADP (R12852, EC 2.7.4.8). Catalysed by guanylate kinase: gmk.
- dZDP => dZTP. dZDP + ATP <=> dZTP + ADP (R12853, EC 2.7.4.6). Catalysed by nucleoside-diphosphate kinase: ndk.
- Deoxyguanosine <=> Guanine. Deoxyguanosine + Orthophosphate <=> Guanine + 2-Deoxy-D-ribose 1-phosphate (R01969, EC 2.4.2.1). Catalysed by purine-nucleoside phosphorylase: OG417_06435.
- dGTP => Deoxyguanosine. dGTP + H2O <=> Deoxyguanosine + Triphosphate (R01856, EC 3.1.5.1). Catalysed by dGTPase: OG417_18700.
- GTP => Guanosine 3'-diphosphate 5'-triphosphate. ATP + GTP <=> AMP + Guanosine 3'-diphosphate 5'-triphosphate (R00429, EC 2.7.6.5). Catalysed by GTP diphosphokinase / guanosine-3',5'-bis(diphosphate) 3'-diphosphatase: OG417_26930.
- Guanosine 3'-diphosphate 5'-triphosphate <=> Guanosine 3',5'-bis(diphosphate). Guanosine 3'-diphosphate 5'-triphosphate + H2O <=> Guanosine 3',5'-bis(diphosphate) + Orthophosphate (R03409, EC 3.6.1.11, 3.6.1.40). Catalysed by exopolyphosphatase / guanosine-5'-triphosphate,3'-diphosphate pyrophosphatase: OG417_11710, OG417_26770, OG417_43800.
- Guanosine 3',5'-bis(diphosphate) <=> GDP. Guanosine 3',5'-bis(diphosphate) + H2O <=> GDP + Diphosphate (R00336, EC 3.1.7.2). Catalysed by GTP diphosphokinase / guanosine-3',5'-bis(diphosphate) 3'-diphosphatase: OG417_26930.
- GTP => 3',5'-Cyclic GMP. GTP <=> 3',5'-Cyclic GMP + Diphosphate (R00434, EC 4.6.1.1). Catalysed by adenylate cyclase: OG417_06670.
- IDP <=> ITP. ATP + IDP <=> ADP + ITP (R00722, EC 2.7.4.6). Catalysed by nucleoside-diphosphate kinase: ndk.
- ITP => IMP. ITP + H2O <=> IMP + Diphosphate (R00720, EC 3.6.1.66). Catalysed by XTP/dITP diphosphohydrolase: rdgB.
- XTP => Xanthosine 5'-phosphate. XTP + H2O <=> Xanthosine 5'-phosphate + Diphosphate (R02720, EC 3.6.1.66). Catalysed by XTP/dITP diphosphohydrolase: rdgB.
- dIDP <=> dITP. ATP + dIDP <=> ADP + dITP (R03530, EC 2.7.4.6). Catalysed by nucleoside-diphosphate kinase: ndk.
- dITP => 2'-Deoxyinosine 5'-phosphate. dITP + H2O <=> 2'-Deoxyinosine 5'-phosphate + Diphosphate (R03531, EC 3.6.1.66). Catalysed by XTP/dITP diphosphohydrolase: rdgB.
- 2',3'-Cyclic AMP => 3'-AMP. 2',3'-Cyclic AMP + H2O <=> 3'-AMP (R03537, EC 3.1.4.16). Catalysed by 2',3'-cyclic-nucleotide 2'-phosphodiesterase / 3'-nucleotidase: OG417_08375; 2',3'-cyclic-nucleotide 2'-phosphodiesterase: OG417_15760.
- 3'-AMP => Adenosine. 3'-AMP + H2O <=> Adenosine + Orthophosphate (R01562, EC 3.1.3.6). Catalysed by 2',3'-cyclic-nucleotide 2'-phosphodiesterase / 3'-nucleotidase: OG417_08375.
- 2',3'-Cyclic GMP => Guanosine 3'-phosphate. 2',3'-Cyclic GMP + H2O <=> Guanosine 3'-phosphate (R05135, EC 3.1.4.16). Catalysed by 2',3'-cyclic-nucleotide 2'-phosphodiesterase / 3'-nucleotidase: OG417_08375; 2',3'-cyclic-nucleotide 2'-phosphodiesterase: OG417_15760.
- Guanosine 3'-phosphate => Guanosine. Guanosine 3'-phosphate + H2O <=> Guanosine + Orthophosphate (R02148, EC 3.1.3.6). Catalysed by 2',3'-cyclic-nucleotide 2'-phosphodiesterase / 3'-nucleotidase: OG417_08375.
- Sulfate => Adenylyl sulfate. ATP + Sulfate <=> Diphosphate + Adenylyl sulfate (R00529, EC 2.7.7.4). Catalysed by sulfate adenylyltransferase subunit 1: OG417_40300, OG417_43985; sulfate adenylyltransferase subunit 2: cysD (OG417_40305), cysD (OG417_43990); sulfate adenylyltransferase: cysC (OG417_43870).
- Adenylyl sulfate => P1,P4-Bis(5'-adenosyl)tetraphosphate. Adenylyl sulfate + ATP <=> Sulfate + P1,P4-Bis(5'-adenosyl)tetraphosphate (R01618, EC 2.7.7.53). Catalysed by ATP adenylyltransferase: OG417_26810.

The pathway described above: Purine metabolism - Actinoallomurus sp. NBC_01490
KEGG pathway actq00230
Class: Metabolism > Nucleotide metabolism

## Modules complete in this genome
- De novo purine biosynthesis, PRPP + glutamine => IMP (M00048)
- Adenine ribonucleotide biosynthesis, IMP => ADP,ATP (M00049)
- Guanine ribonucleotide biosynthesis, IMP => GDP,GTP (M00050)
- Deoxyribonucleotide biosynthesis, ADP/GDP/CDP/UDP => dATP/dGTP/dCTP/dUTP (M00053)
- PRPP biosynthesis, ribose-5P => PRPP (M00005)
- Purine degradation, xanthine => urea (M00546)
- Adenine ribonucleotide degradation, AMP => Urate (M00958)
